Organism: Mus musculus

Inferred computationally, by protein orthology, from the curated human pathway; names of forms and residue numbers follow that pathway's proteins.

Steps in order:

(1) Binding of PIK3 regulatory alpha subunit to GRB2:GAB1
GRB2:GAB1 + PIK3R1 → GRB2:GAB1:PIK3R1
Compartment: cytosol
Where:
  GRB2:GAB1 = complex of GAB1, GRB2-1
  GRB2:GAB1:PIK3R1 = complex of GRB2:GAB1, PIK3R1
PMID: 11606067
Follows, from another pathway: Binding of GRB2 to GAB1
Leads to: step 5, step 2
Leads on, in another pathway, to: Activated FGFR1:p-FRS2:p-PPTN11 binds GRB2:GAB1:PI3KR1; Activated FGFR3:p-FRS2 binds GRB2:GAB1:PIK3R1; Activated FGFR3:p-FRS2:p-PPTN11 binds GRB2:GAB1:PI3KR1; Activated FGFR4:p-FRS2:p-PPTN11 binds GRB2:GAB1:PI3KR1; Activated FGFR1:p-FRS2 binds GRB2:GAB1:PIK3R1; Activated FGFR4:p-FRS2 binds GRB2:GAB1:PIK3R1

(2) Activated FGFR2:p-FRS2:p-PPTN11 binds GRB2:GAB1:PI3KR1
Activated FGFR2:p-FRS2:p-PTPN11 [plasma membrane] + GRB2:GAB1:PIK3R1 [cytosol] → Activated FGFR2:p-FRS2:p-PTPN11:GRB2:GAB1:PIK3R1 [plasma membrane]
Where:
  Activated FGFR2:p-FRS2:p-PTPN11 = complex of p-Y542,Y580-PTPN11 (Ptpn11), Activated FGFR2:p-FRS2
  p-Y542,Y580-PTPN11 (Ptpn11): with O4'-phospho-L-tyrosine at 542, O4'-phospho-L-tyrosine at 580
  Activated FGFR2:p-FRS2 = complex of phospho-Frs2(1-508) {O4'-phospho-L-tyrosine at 436, O4'-phospho-L-tyrosine at 196, O4'-phospho-L-tyrosine at 306, O4'-phospho-L-tyrosine at 349, O4'-phospho-L-tyrosine at 392, O4'-phospho-L-tyrosine at 471}, Activated FGFR2
  Activated FGFR2 = any of Activated FGFR2b homodimer bound to FGF, Activated FGFR2c homodimer bound to FGF
  Activated FGFR2b homodimer bound to FGF = any of Activated FGFR2b long homodimer, Activated FGFR2b short homodimer bound to FGF
  Activated FGFR2b long homodimer = complex of HS, 2 p-8Y-FGFR2-3 (Fgfr2), 2 FGFR2b-binding FGFs
  HS = heparan sulfate
  p-8Y-FGFR2-3 (Fgfr2): with O4'-phospho-L-tyrosine at 467, O4'-phospho-L-tyrosine at 587, O4'-phospho-L-tyrosine at 589, O4'-phospho-L-tyrosine at 657, O4'-phospho-L-tyrosine at 658, O4'-phospho-L-tyrosine at 734, O4'-phospho-L-tyrosine at 770, O4'-phospho-L-tyrosine at 780
  FGFR2b-binding FGFs = any of FGF1, FGF3, FGF7, FGF10, FGF22
  Activated FGFR2b short homodimer bound to FGF = complex of HS, 2 FGFR2b-binding FGFs, 2 phospho-Phosphorylated Fibroblast growth factor receptor 2b short (Fgfr2)
  phospho-Phosphorylated Fibroblast growth factor receptor 2b short (Fgfr2): with O4'-phospho-L-tyrosine at 465, O4'-phospho-L-tyrosine at 585, O4'-phospho-L-tyrosine at 587, O4'-phospho-L-tyrosine at 655, O4'-phospho-L-tyrosine at 656, O4'-phospho-L-tyrosine at 732, O4'-phospho-L-tyrosine at 768, O4'-phospho-L-tyrosine at 777
  Activated FGFR2c homodimer bound to FGF = any of Activated FGFR2c long homodimer, Activated FGFR2c short homodimer bound to FGF
  Activated FGFR2c long homodimer = complex of HS, 2 FGFR2c-binding FGFs, 2 p-8Y-FGFR2c long (Fgfr2)
  FGFR2c-binding FGFs = any of FGF1, FGF2(143-288) (Fgf2), FGF4, FGF5-1, FGF6, FGF8-1, Fgf9, FGF16, FGF17-1, FGF18, FGF20, GalNAc-T178-FGF23(25-251)
  GalNAc-T178-FGF23(25-251): with O-(N-acetylamino)galactosyl-L-threonine at 178
  p-8Y-FGFR2c long (Fgfr2): with O4'-phospho-L-tyrosine at 466, O4'-phospho-L-tyrosine at 586, O4'-phospho-L-tyrosine at 588, O4'-phospho-L-tyrosine at 656, O4'-phospho-L-tyrosine at 657, O4'-phospho-L-tyrosine at 733, O4'-phospho-L-tyrosine at 769, O4'-phospho-L-tyrosine at 779
  Activated FGFR2c short homodimer bound to FGF = complex of HS, 2 FGFR2c-binding FGFs, 2 p-8Y-FGFR2-5 (Fgfr2)
  p-8Y-FGFR2-5 (Fgfr2): with O4'-phospho-L-tyrosine at 464, O4'-phospho-L-tyrosine at 584, O4'-phospho-L-tyrosine at 586, O4'-phospho-L-tyrosine at 654, O4'-phospho-L-tyrosine at 655, O4'-phospho-L-tyrosine at 731, O4'-phospho-L-tyrosine at 767, O4'-phospho-L-tyrosine at 777
  Activated FGFR2:p-FRS2:p-PTPN11:GRB2:GAB1:PIK3R1 = complex of Activated FGFR2:p-FRS2:p-PTPN11, GRB2:GAB1:PIK3R1
PMID: 11353842, 9632781, 9045692, 9299490
Follows, from another pathway: Activated FGFR2 phosphorylates FRS2
Leads to: step 3

(3) Activated FGFR2:p-FRS2:p-PPTN11:GRB2:GAB1:PIK3R1 binds PIK3CA
Activated FGFR2:p-FRS2:p-PTPN11:GRB2:GAB1:PIK3R1 [plasma membrane] + Pik3ca [cytosol] → Activated FGFR2:p-FRS2:p-PTPN11:GRB2:GAB1:PI3K [plasma membrane]
Where:
  Activated FGFR2:p-FRS2:p-PTPN11:GRB2:GAB1:PI3K = complex of Activated FGFR2:p-FRS2:p-PTPN11:GRB2:GAB1:PIK3R1, Pik3ca
PMID: 11353842, 11606067, 21827948, 10648629, 15863030, 19805105
Leads to: step 4
Leads on, in another pathway, to: PI3K phosphorylates PIP2 to PIP3

(4) FGFR2- and PTPN11- associated PI3K phosphorylates PIP2 to PIP3
ATP [cytosol] + PIP2 [plasma membrane] → PIP3 [plasma membrane] + ADP [cytosol]
Enzyme or catalyst: Activated FGFR2:p-FRS2:p-PTPN11:GRB2:GAB1:PI3K [plasma membrane], 1-phosphatidylinositol-4,5-bisphosphate 3-kinase activity (EC 2.7.1.153)
Where:
  PIP2 = 1-phosphatidyl-1D-myo-inositol 4,5-bisphosphate(5-)
  PIP3 = 1-phosphatidyl-1D-myo-inositol 3,4,5-trisphosphate(7-)
PMID: 11353842, 15863030

(5) Activated FGFR2:p-FRS2 binds GRB2:GAB1:PIK3R1
GRB2:GAB1:PIK3R1 [cytosol] + Activated FGFR2:p-FRS2 [plasma membrane] → Activated FGFR2:p-FRS2:GRB2:GAB1:PIK3R1 [plasma membrane]
Where:
  Activated FGFR2:p-FRS2:GRB2:GAB1:PIK3R1 = complex of GRB2:GAB1:PIK3R1, Activated FGFR2:p-FRS2
PMID: 11353842, 14534538, 9632781, 9182757
Follows, from another pathway: Activated FGFR2 phosphorylates FRS2
Leads to: step 6

(6) Activated FGFR2:p-FRS2:GRB2:GAB1:PI3KR1 binds PIK3CA
Activated FGFR2:p-FRS2:GRB2:GAB1:PIK3R1 [plasma membrane] + Pik3ca [cytosol] → Activated FGFR2:p-FRS2:GRB2:GAB1:PI3K [plasma membrane]
Where:
  Activated FGFR2:p-FRS2:GRB2:GAB1:PI3K = complex of Activated FGFR2:p-FRS2:GRB2:GAB1:PIK3R1, Pik3ca
PMID: 11353842, 11606067, 21827948, 10648629, 15863030, 19805105
Leads to: step 7
Leads on, in another pathway, to: PI3K phosphorylates PIP2 to PIP3

(7) FGFR2-associated PI3K phosphorylates PIP2 to PIP3
ATP [cytosol] + PIP2 [plasma membrane] → PIP3 [plasma membrane] + ADP [cytosol]
Enzyme or catalyst: Activated FGFR2:p-FRS2:GRB2:GAB1:PI3K [plasma membrane], 1-phosphatidylinositol-4,5-bisphosphate 3-kinase activity (EC 2.7.1.153)
PMID: 11353842

Members (23): Fgf1, Fgf10, Fgf16, Fgf17, Fgf18, Fgf2, Fgf20, Fgf22, Fgf23, Fgf3, Fgf4, Fgf5, Fgf6, Fgf7, Fgf8, Fgf9, Fgfr2, Frs2, Gab1, Grb2, Pik3ca, Pik3r1, Ptpn11

These steps make up the pathway: PI-3K cascade:FGFR2
Reactome R-MMU-5654695

Part of: Downstream signaling of activated FGFR2

PMID: 12558974, 10918587, 12089343, 15863030, 11057895